A KEGG organism pathway
Organism: Allobrachymonas wangyanguii (Prokaryotes > Bacteria > Betaproteobacteria > Allobrachymonas)
Genes are placed on KEGG's reference pathway by orthology. The organism may not use every step.
Only part of this genome's gene assignments is listed here.

[Reactions]
Sulfate => Adenylyl sulfate. ATP + Sulfate <=> Diphosphate + Adenylyl sulfate (R00529, EC 2.7.7.4). Catalysed by sulfate adenylyltransferase subunit 2: cysD (ACI3EV_04860).
Pyruvate + L-Aspartate 4-semialdehyde => (2S,4S)-4-Hydroxy-2,3,4,5-tetrahydrodipicolinate. L-Aspartate 4-semialdehyde + Pyruvate <=> (2S,4S)-4-Hydroxy-2,3,4,5-tetrahydrodipicolinate + H2O (R10147, EC 4.3.3.7). Catalysed by 4-hydroxy-tetrahydrodipicolinate synthase: dapA (ACI3EV_03725).

[Other genes on the map]
asd (ACI3EV_09585): aspartate-semialdehyde dehydrogenase [K00133; EC 1.2.1.11]

The pathway described above: Monobactam biosynthesis - Allobrachymonas wangyanguii
KEGG pathway bwn00261
Class: Metabolism > Biosynthesis of other secondary metabolites
